Dimethylallyl diphosphate biosynthesis in Leadbetterella byssophila DSM 17132

Class: Isoprenoid biosynthesis. Proteins placed by automatic annotation (unreviewed entries).

Other members. Genes: Lbys_2872 (E4RS02)
